Pathway: Flagellar assembly - Exiguobacterium alkaliphilum
KEGG pathway eap02040
Organism: Exiguobacterium alkaliphilum (Prokaryotes > Bacteria > Bacilli > Exiguobacterium)
Derived from the reference map by orthology, which does not show that the pathway is active here.
Class: Cellular Processes > Cell motility

## Genes
fliE (KB235_10860): flagellar hook-basal body complex protein FliE [K02408]
fliF (KB235_10855): flagellar M-ring protein FliF [K02409]
fliG (KB235_10850): flagellar motor switch protein FliG [K02410]
KB235_10845: hypothetical protein [K02411]
fliI (KB235_10840): flagellar protein export ATPase FliI [K02412; EC 7.4.2.8]
KB235_10835: flagellar FliJ family protein [K02413]
KB235_10825: flagellar hook-length control protein FliK [K02414]
KB235_10805: flagellar basal body-associated FliL family protein [K02415]
fliM (KB235_10800): flagellar motor switch protein FliM [K02416]
fliY (KB235_10795): flagellar motor switch phosphatase FliY [K02417]
KB235_10785: flagellar biosynthetic protein FliO [K02418]
fliP (KB235_10780): flagellar type III secretion system pore protein FliP [K02419]
fliQ (KB235_10775): flagellar biosynthesis protein FliQ [K02420]
fliR (KB235_10770): flagellar biosynthetic protein FliR [K02421]
flhA (KB235_10760): flagellar biosynthesis protein FlhA [K02400]
flhB (KB235_10765): flagellar biosynthesis protein FlhB [K02401]
flgB (KB235_10870): flagellar basal body rod protein FlgB [K02387]
flgC (KB235_10865): flagellar basal body rod protein FlgC [K02388]
KB235_10820: flagellar hook capping protein [K02389]
flgG (KB235_10815): flagellar basal body rod protein FlgG [K02390]
KB235_04060: flagellar hook-basal body protein [K02391]
KB235_04065: flagellar hook-basal body protein [K02392]
flgK (KB235_05875): flagellar hook-associated protein FlgK [K02396]
flgL (KB235_05880): flagellar hook-associated protein FlgL [K02397]
KB235_05950: flagellin [K02406]
KB235_06015: flagellin [K02406]
fliD (KB235_05970): flagellar filament capping protein FliD [K02407]
fliS (KB235_05975): flagellar export chaperone FliS [K02422]
KB235_06020: flagellar protein FliS [K02422]
motA (KB235_00380): flagellar motor stator protein MotA [K02556]
KB235_00385: OmpA family protein [K02557]
KB235_05865: flagellar biosynthesis anti-sigma factor FlgM [K02398]
KB235_13155: transporter substrate-binding domain-containing protein [K02424]
KB235_09100: transporter substrate-binding domain-containing protein [K02424]
rpoD (KB235_07490): RNA polymerase sigma factor RpoD [K03086]
KB235_06210: Fis family transcriptional regulator [K03092]
KB235_10725: FliA/WhiG family RNA polymerase sigma factor [K02405]
